Organism: Shouchella lonarensis. Proteins placed by automatic annotation (unreviewed entries).

Sub-pathway: iminoaspartate from L-aspartate (oxidase route)
Step 1 of 1: L-aspartate oxidase (EC 1.4.3.16). Genes: SAMN05421737_10670 (A0A1G6JRQ0)
  L-aspartate + O2 = iminosuccinate + H2O2 [RHEA:25876]

Sub-pathway: nicotinate D-ribonucleotide from nicotinate
Step 1 of 1: nicotinate phosphoribosyltransferase (EC 6.3.4.21). Genes: SAMN05421737_109115 (A0A1G6M7J9)
  5-phospho-alpha-D-ribose 1-diphosphate + nicotinate + ATP + H2O = nicotinate beta-D-ribonucleotide + ADP + phosphate + diphosphate [RHEA:36163]

Sub-pathway: quinolinate from L-kynurenine
Step 2 of 3: kynureninase (EC 3.7.1.3). Genes: kynU (SAMN05421737_103190, A0A1G6HDN3)
  3-hydroxy-L-kynurenine + H2O = 3-hydroxyanthranilate + L-alanine + H(+) [RHEA:25143]
  L-kynurenine + H2O = anthranilate + L-alanine + H(+) [RHEA:16813]

Sub-pathway: quinolinate from iminoaspartate
Step 1 of 1: quinolinate synthase (EC 2.5.1.72). Genes: nadA (SAMN05421737_10668, A0A1G6JRE0)
  iminosuccinate + dihydroxyacetone phosphate = quinolinate + phosphate + 2 H2O + H(+) [RHEA:25888]

Sub-pathway: nicotinate D-ribonucleotide from quinolinate
Step 1 of 1: nicotinate-nucleotide diphosphorylase (carboxylating) (EC 2.4.2.19). Genes: SAMN05421737_10669 (A0A1G6JRL5)
  nicotinate beta-D-ribonucleotide + CO2 + diphosphate = quinolinate + 5-phospho-alpha-D-ribose 1-diphosphate + 2 H(+) [RHEA:12733]

Sub-pathway: deamido-NAD(+) from nicotinate D-ribonucleotide
Step 1 of 1: nicotinate-nucleotide adenylyltransferase (EC 2.7.7.18). Genes: nadD (SAMN05421737_10716, A0A1G6KFE6)
  nicotinate beta-D-ribonucleotide + ATP + H(+) = deamido-NAD(+) + diphosphate [RHEA:22860]

Sub-pathway: NAD(+) from deamido-NAD(+) (ammonia route)
Step 1 of 1: NAD(+) synthase (EC 6.3.1.5). Genes: nadE (SAMN05421737_103160, A0A1G6HBQ5)
  deamido-NAD(+) + NH4(+) + ATP = AMP + diphosphate + NAD(+) + H(+) [RHEA:21188]

Pathway: NAD(+) biosynthesis (cofactor biosynthesis) in Shouchella lonarensis.
